Organism: Actinidia chinensis
Source: MapMan bin assignment (PLAZA 5.0)

Genes assigned to this bin (2):
- Actinidia05292
- Actinidia19758

MapMan bin: Amino acid metabolism > biosynthesis > aspartate family > aspartate-derived amino acids > lysine > diaminopimelate epimerase
Identifier: 4.1.2.2.3.4
Parent bin: Amino acid metabolism > biosynthesis > aspartate family > aspartate-derived amino acids > lysine
